L-proline degradation into L-glutamate in Taibaiella chishuiensis

Class: Amino-acid degradation. Proteins placed by automatic annotation (unreviewed entries).

Sub-pathway: L-glutamate from L-proline
Step 2 of 2: L-glutamate gamma-semialdehyde dehydrogenase (EC 1.2.1.88). Genes: B0I18_10954 (A0A2P8CYK6)
  L-glutamate 5-semialdehyde + NAD(+) + H2O = L-glutamate + NADH + 2 H(+) [RHEA:30235]
